Organism: Cryoendolithus antarcticus. Proteins placed by automatic annotation (unreviewed entries).

Member: thymidylate synthase (EC 2.1.1.45). Genes: B0A48_12220 (A0A1V8SUH8), B0A48_09329 (A0A1V8T2L6)
  dUMP + (6R)-5,10-methylene-5,6,7,8-tetrahydrofolate = 7,8-dihydrofolate + dTMP [RHEA:12104]

Pathway: dTTP biosynthesis (pyrimidine metabolism) in Cryoendolithus antarcticus.
